EMBL GEMs Rheinheimera perlucida DSM 18276: Exchange and demand reactions
Organism: Rheinheimera perlucida DSM 18276
135 reactions.

Boundary reactions, extracellular space, both ways: (S)-Propane-1,2-diol; D-Glucose; H2O; H+; Bicarbonate; 2-Phosphoglycolate; L-Leucine; 3-Methylbutanoic acid; L-Alanine; Chloride; L-Arabinose; 4-Aminobutanoate; Acetoacetate; Acetaldehyde; Acetate; Phosphate; R Acetoin; Adenosine; Ammonium; Agmatine; L-Malate; L-Asparagine; L-Cysteine; D-Alanine; L-Glutamine; Glycine; L-Threonine; L-Arginine; Allantoin; Maltose; Amylose (n=300 repeat units, alpha-1,4-glc); Fe3+; L-Lysine; L-Aspartate; Potassium; L-Proline; Methanol; Butyrate (n-C4:0); Benzoate; Calcium; 1,5-Diaminopentane; Choline sulfate; Citrate; Magnesium; Mn2+; Co2+; Zinc; Formate; Cold adapted KDO(2)-lipid (A); Oxalate; CO2; Cu2+; Cu+; O2; L-Glutamate; Cytidine; Diacetyl; Deoxyadenosine; Decanoate (n-C10:0); Deoxycytidine; Dihydroxyacetone; D-Lactate; D-Serine; Deoxyuridine; Octadecanoate (n-C18:0); Ethanol; H2; Fe2+; Enterochelin; Fe-enterobactin; Ferrioxamine-B-fe; Ferrioxamine-B; D-Fructose; L-Fucose; Sn-Glycero-3-phosphoethanolamine; Glycerophosphoglycerol; D-Galactose; Reduced glutathione; D-Gluconate; D-Glucuronate; Glycine betaine; Glycolate; Glycogen (n=1500 repeat units) (glc alpha 1,4/6 glc); Glycerol; Oxidized glutathione; Hydrogen peroxide; Guanine; Hydrogen sulfide; 4-Hydroxyphenylacetate; Hypoxanthine; Taurine; Isobutyrate; L-Isoleucine; KDO(2)-lipid IV(A); Lactose; L-alanine-L-glutamate; KDO(2)-lipid (A); L-Lactate; Laminaribiose; Laminarin (n=30 repeat units, beta -1,3 glc); Maltoheptaose; D-Mannose 1-phosphate; Melibiose; Molybdate; NMN; Nitrite; N Ribosylnicotinamide C11H15N2O5; Nitrate; Uridine; Undecaprenyl diphosphate galactose-rhamnose-mannose-abequose-acetyl; Octanoate (n-C8:0); Phenylacetic acid; Propionate (n-C3:0); L-Prolinylglycine; Pyruvate; Sulfate; L-Valine; Spermidine; Urea; Salmochelin-S4-Fe-III; Salmochelin-S4; D-Sorbitol; Sulfur; Thymidine; Toluene; Trehalose; Thiosulfate.
Boundary reactions, cytosol, leaves the system: 2-Octaprenyl-6-hydroxyphenol; 4-Hydroxy-benzyl alcohol; 5'-deoxyribose; Bis-molybdopterin guanine dinucleotide; Heme O; Lipoate (protein bound); (2R,4S)-2-methyl-2,3,3,4-tetrahydroxytetrahydrofuran; Siroheme.